L-arginine biosynthesis I (via L-ornithine)

Organism: Cannabis sativa Purple Kush
Source: Csativa_pkCyc enzyme list, placed on PMN pathways by enzyme name (computationally predicted pathway/genome database)

Identifier: ARGSYN-PWY
Pathway class: L-arginine Biosynthesis
Sub-pathways: L-ornithine biosynthesis I
Linked pathways: L-glutamate -> L-glutamate Biosynthesis; L-aspartate -> L-aspartate biosynthesis
Evidence in the reference record: computational

Summary (from the reference record of this pathway):
In bacteria, fungi and plants, arginine is synthesized from ornithine. Ornithine can be formed either from the liner pathway (depicted here), or from the cyclic pathway (arginine biosynthesis II (acetyl cycle)). In the linear pathway, acetylornithine deacetylase (NAOD) is required for releasing ornithine from acetylornithine. NAOD activity has not been reported in plants. In the cyclic pathway, acetylornithine:N-acetylglutamate actyltransferase is required for releasing ornithine from acetylornithine. Arabidopsis homologs have been identified for catalyzing each of the steps in arginine biosynthesis. Yet, none has been demonstrated with enzyme activity experimentally.

Steps:
1. 2 ATP + L-glutamine + hydrogen carbonate + H2O => L-glutamate + carbamoyl phosphate + 2 ADP + phosphate + 2 H+ (EC 6.3.5.5; CARBPSYN-RXN)
   enzyme: carbamoyl phosphate synthetase, encoded by PK26932.1, PK10620.1, PK07159.1, PK01642.1, PK17815.1, PK27012.1
[L-ornithine biosynthesis I]
2. acetyl-CoA + L-glutamate => N-acetyl-L-glutamate + coenzyme A + H+ (EC 2.3.1.1; N-ACETYLTRANSFER-RXN)
   enzyme: N-acetylglutamate synthase, encoded by PK25630.1, PK04662.1, PK06079.1
3. N-acetyl-L-glutamate + ATP => N-acetylglutamyl-phosphate + ADP (EC 2.7.2.8; ACETYLGLUTKIN-RXN)
   enzyme: acetylglutamate kinase, encoded by PK21913.1
4. H+ + N-acetylglutamyl-phosphate + NADPH => N-acetyl-L-glutamate 5-semialdehyde + NADP+ + phosphate (EC 1.2.1.38; N-ACETYLGLUTPREDUCT-RXN)
   enzyme: N-acetylglutamylphosphate reductase, encoded by PK24887.1
5. L-glutamate + N-acetyl-L-glutamate 5-semialdehyde <=> N-acetyl-L-ornithine + 2-oxoglutarate (EC 2.6.1.11; ACETYLORNTRANSAM-RXN)
   enzyme: N-acetylornithine aminotransferase, encoded by PK22467.1
6. N-acetyl-L-ornithine + H2O => L-ornithine + acetate (EC 3.5.1.16; ACETYLORNDEACET-RXN)
   enzyme: acetylornithine deacetylase, encoded by PK24005.1, PK21792.1
7. L-ornithine + carbamoyl phosphate <=> H+ + L-citrulline + phosphate (EC 2.1.3.3; ORNCARBAMTRANSFER-RXN)
   enzyme: ornithine carbamoyltransferase, encoded by PK11254.1
   follows step 1
8. L-aspartate + L-citrulline + ATP => H+ + L-arginino-succinate + diphosphate + AMP (EC 6.3.4.5; ARGSUCCINSYN-RXN)
   enzyme: argininosuccinate synthase, encoded by PK08061.1, PK03645.1, PK07047.1
9. L-arginino-succinate => L-arginine + fumarate (EC 4.3.2.1; ARGSUCCINLYA-RXN)
   enzyme: argininosuccinate lyase, encoded by PK07682.1

Genes (19): PK26932.1, PK10620.1, PK07159.1, PK01642.1, PK17815.1, PK27012.1, PK25630.1, PK04662.1, PK06079.1, PK21913.1, PK24887.1, PK22467.1, PK24005.1, PK21792.1, PK11254.1, PK08061.1, PK03645.1, PK07047.1, PK07682.1
